Leukotriene B4 biosynthesis in Xenopus tropicalis

Class: Lipid metabolism. Proteins placed by automatic annotation (unreviewed entries).

Member: leukotriene-A4 hydrolase (EC 3.3.2.6). Genes: lta4h (Q6GL78)
  leukotriene A4 + H2O = leukotriene B4 [RHEA:22324]
Other members. Genes: lta4h (A0A8J0PE79)
